Tetrahydrofolylpolyglutamate biosynthesis in Brugia malayi

Class: Cofactor biosynthesis. Proteins placed by automatic annotation (unreviewed entries).

Member: tetrahydrofolate synthase (EC 6.3.2.17). Genes: Bm3566 (A0A0I9N4N8)
  (6S)-5,6,7,8-tetrahydrofolyl-(gamma-L-Glu)(n) + L-glutamate + ATP = (6S)-5,6,7,8-tetrahydrofolyl-(gamma-L-Glu)(n+1) + ADP + phosphate + H(+) [RHEA:10580]
